Organism: Lebetimonas natsushimae. Proteins placed by automatic annotation (unreviewed entries).

Sub-pathway: L-seryl-tRNA(Sec) from L-serine and tRNA(Sec)
Step 1 of 1: serine--tRNA ligase (EC 6.1.1.11). Genes: serS (LNAT_P1670, A0A292YIX9)
  tRNA(Ser) + L-serine + ATP = L-seryl-tRNA(Ser) + AMP + diphosphate + H(+) [RHEA:12292]
  tRNA(Sec) + L-serine + ATP = L-seryl-tRNA(Sec) + AMP + diphosphate + H(+) [RHEA:42580]

Sub-pathway: selenocysteinyl-tRNA(Sec) from L-seryl-tRNA(Sec) (bacterial route)
Step 1 of 1: L-seryl-tRNA(Sec) selenium transferase (EC 2.9.1.1). Genes: selA (LNAT_P0470, A0A292YCX8)
  L-seryl-tRNA(Sec) + selenophosphate + H(+) = L-selenocysteinyl-tRNA(Sec) + phosphate [RHEA:22728]

Pathway: selenocysteinyl-tRNA(Sec) biosynthesis (aminoacyl-trna biosynthesis) in Lebetimonas natsushimae.
